Organism: Streptococcus oralis subsp. oralis. Proteins placed by automatic annotation (unreviewed entries).

Sub-pathway: 2-amino-4-hydroxy-6-hydroxymethyl-7,8-dihydropteridine diphosphate from 7,8-dihydroneopterin triphosphate
Step 4 of 4: 2-amino-4-hydroxy-6-hydroxymethyldihydropteridine diphosphokinase (EC 2.7.6.3); dihydroneopterin aldolase (EC 4.1.2.25). Genes: B7712_01490 (A0A1X1I7K9)
  6-hydroxymethyl-7,8-dihydropterin + ATP = (7,8-dihydropterin-6-yl)methyl diphosphate + AMP + H(+) [RHEA:11412]
  7,8-dihydroneopterin = 6-hydroxymethyl-7,8-dihydropterin + glycolaldehyde [RHEA:10540]

Sub-pathway: 7,8-dihydrofolate from 2-amino-4-hydroxy-6-hydroxymethyl-7,8-dihydropteridine diphosphate and 4-aminobenzoate
Step 1 of 2: dihydropteroate synthase (EC 2.5.1.15). Genes: B7712_01505 (A0A1X1I7P3)
  (7,8-dihydropterin-6-yl)methyl diphosphate + 4-aminobenzoate = 7,8-dihydropteroate + diphosphate [RHEA:19949]

Sub-pathway: 5,6,7,8-tetrahydrofolate from 7,8-dihydrofolate
Step 1 of 1: dihydrofolate reductase (EC 1.5.1.3). Genes: B7712_02705 (A0A1X1GRY4)
  (6S)-5,6,7,8-tetrahydrofolate + NADP(+) = 7,8-dihydrofolate + NADPH + H(+) [RHEA:15009]

Pathway: tetrahydrofolate biosynthesis (cofactor biosynthesis) in Streptococcus oralis subsp. oralis.
